A KEGG organism pathway
Organism: Corynebacterium renale (Prokaryotes > Bacteria > Actinomycetota > Corynebacterium)
Genes are placed on KEGG's reference pathway by orthology. The organism may not use every step.

Reactions:
* L-Glutamate => gamma-L-Glutamyl-L-cysteine. ATP + L-Glutamate + L-Cysteine <=> ADP + Orthophosphate + gamma-L-Glutamyl-L-cysteine (R00894, EC 6.3.2.2). Catalysed by glutamate---cysteine ligase / carboxylate-amine ligase: ybdK (NCTC7448_00474).
* 5-Oxoproline => L-Glutamate. ATP + 5-Oxoproline + 2 H2O <=> ADP + Orthophosphate + L-Glutamate (R00251, EC 3.5.2.9). Catalysed by 5-oxoprolinase (ATP-hydrolysing) subunit A: NCTC7448_01551.
* Cys-Gly => Glycine + L-Cysteine. Cys-Gly + H2O <=> L-Cysteine + Glycine (R00899, EC 3.4.11.1, 3.4.11.2). Catalysed by leucyl aminopeptidase: pepA (NCTC7448_00048); aminopeptidase N: pepN (NCTC7448_00252).
* R-S-Cysteinylglycine => S-Substituted L-cysteine + Glycine. R-S-Cysteinylglycine + H2O <=> S-Substituted L-cysteine + Glycine (R04951, EC 3.4.11.1, 3.4.11.2). Catalysed by leucyl aminopeptidase: pepA; aminopeptidase N: pepN.
* NADP+ => NADPH. Isocitrate + NADP+ <=> 2-Oxoglutarate + CO2 + NADPH + H+ (R00267, EC 1.1.1.42). Catalysed by isocitrate dehydrogenase: icd (NCTC7448_01336).
* NADP+ => NADPH. 6-Phospho-D-gluconate + NADP+ <=> D-Ribulose 5-phosphate + CO2 + NADPH + H+ (R01528, EC 1.1.1.44). Catalysed by 6-phosphogluconate dehydrogenase: gnd (NCTC7448_01888).
* NADP+ => NADPH. beta-D-Glucose 6-phosphate + NADP+ <=> D-Glucono-1,5-lactone 6-phosphate + NADPH + H+ (R02736, EC 1.1.1.363, 1.1.1.49). Catalysed by glucose-6-phosphate 1-dehydrogenase: Zwf (NCTC7448_01963).

The pathway described above: Glutathione metabolism - Corynebacterium renale
KEGG pathway crl00480
Class: Metabolism > Metabolism of other amino acids
